Fatty acid degradation - Helicobacter felistomachi
KEGG pathway hfi00071
Organism: Helicobacter felistomachi (Prokaryotes > Bacteria > Campylobacterota > Helicobacter)
Projected from a reference pathway through KEGG orthologs, so not all of it need apply to this organism.
Only part of this genome's gene assignments is listed here.
Class: Metabolism > Lipid metabolism

Reactions:
  3-Oxohexanoyl-CoA <=> Butanoyl-CoA + Acetyl-CoA. Acetyl-CoA + Butanoyl-CoA <=> CoA + 3-Oxohexanoyl-CoA (R01177, EC 2.3.1.9). Catalysed by acetyl-CoA C-acetyltransferase: fadA (NHP21005_11160).
  Acetoacetyl-CoA <=> Acetyl-CoA. 2 Acetyl-CoA <=> CoA + Acetoacetyl-CoA (R00238, EC 2.3.1.9). Catalysed by acetyl-CoA C-acetyltransferase: fadA.
